MapMan bin: Vesicle trafficking > post-Golgi trafficking > vesicle tethering > HOPS/CORVET tethering complexes > component VPS16/VCL1
Species: Sorghum bicolor
Database: MapMan bin assignment (PLAZA 5.0)
Identifier: 22.3.4.9.2
Parent bin: Vesicle trafficking > post-Golgi trafficking > vesicle tethering > HOPS/CORVET tethering complexes

Genes assigned to this bin (1):
- LOC8060148 (protein VACUOLELESS1)
